Pathway: Chagas disease pathway
Species: Mus musculus
Database: Rat Genome Database Pathway Ontology annotations
Description: Trypanosoma cruzi is the causative agent of the Chagas disease, also known as the American trypanosomiasis, as it occurs primarily in poor areas of the Americas, mostly Central and South America. Infection interferes with a number of intracellular pathways and it appears to activate calcium signaling.
Identifier: PW:0001050
Synonyms: American trypanosomiasis pathway; Chagas' disease pathway; Chagas-Mazza disease pathway; South American trypanosomiasis pathway; Trypanosoma cruzi infection pathway
Parent terms: is a trypanosomiasis pathway
Evidence codes: IEA electronic annotation

Genes annotated directly: IEA from KEGG (100):
- Casp8 (caspase 8)
- Map2k4 (mitogen-activated protein kinase kinase 4)
- Mapk10 (mitogen-activated protein kinase 10)
- Tlr2 (toll-like receptor 2)
- Nfkbia (nuclear factor of kappa light polypeptide gene enhancer in B cells inhibitor, alpha)
- Adcy1 (adenylate cyclase 1)
- Cflar (CASP8 and FADD-like apoptosis regulator)
- Tlr6 (toll-like receptor 6)
- Jun (Jun proto-oncogene, AP-1 transcription factor subunit)
- Gnai1 (G protein subunit alpha i1)
- C3 (complement component 3)
- Tnf (tumor necrosis factor)
- Cd3e (CD3 antigen, epsilon polypeptide)
- Akt3 (Akt serine/threonine kinase 3)
- Il10 (interleukin 10)
- Ppp2r2d (protein phosphatase 2, regulatory subunit B, delta)
- Pik3r2 (phosphoinositide-3-kinase regulatory subunit 2)
- C1qb (complement component 1, q subcomponent, beta polypeptide)
- Ikbkg (inhibitor of kappaB kinase gamma)
- Mapk11 (mitogen-activated protein kinase 11)
- Fas (Fas cell surface death receptor)
- Gnao1 (guanine nucleotide binding protein, alpha O)
- Tgfb1 (transforming growth factor, beta 1)
- Ifngr1 (interferon gamma receptor 1)
- Il6 (interleukin 6)
- Cd3d (CD3 antigen, delta polypeptide)
- Mapk1 (mitogen-activated protein kinase 1)
- Pik3cg (phosphatidylinositol-4,5-bisphosphate 3-kinase catalytic subunit gamma)
- Gna11 (guanine nucleotide binding protein, alpha 11)
- Gnai2 (G protein subunit alpha i2)
- Mapk8 (mitogen-activated protein kinase 8)
- Plcb1 (phospholipase C, beta 1)
- Myd88 (myeloid differentiation primary response gene 88)
- Traf6 (TNF receptor-associated factor 6)
- Ifnb1 (interferon beta 1, fibroblast)
- Calr (calreticulin)
- Fadd (Fas associated via death domain)
- Tgfb2 (transforming growth factor, beta 2)
- Ifng (interferon gamma)
- Gnas (GNAS complex locus)
- Nos2 (nitric oxide synthase 2, inducible)
- Akt2 (Akt serine/threonine kinase 2)
- Irak1 (interleukin-1 receptor-associated kinase 1)
- Pik3cd (phosphatidylinositol-4,5-bisphosphate 3-kinase catalytic subunit delta)
- Mapk9 (mitogen-activated protein kinase 9)
- Gnaq (guanine nucleotide binding protein, alpha q polypeptide)
- Cd3g (CD3 antigen, gamma polypeptide)
- Mapk14 (mitogen-activated protein kinase 14)
- Tnfrsf1a (tumor necrosis factor receptor superfamily, member 1a)
- Tgfbr2 (transforming growth factor, beta receptor II)
- Irak4 (interleukin-1 receptor-associated kinase 4)
- Mapk13 (mitogen-activated protein kinase 13)
- Ppp2cb (protein phosphatase 2 (formerly 2A), catalytic subunit, beta isoform)
- Tlr9 (toll-like receptor 9)
- Chuk (conserved helix-loop-helix ubiquitous kinase)
- Plcb2 (phospholipase C, beta 2)
- Akt1 (Akt serine/threonine kinase 1)
- Ikbkb (inhibitor of kappaB kinase beta)
- Pik3r5 (phosphoinositide-3-kinase regulatory subunit 5)
- Pik3ca (phosphatidylinositol-4,5-bisphosphate 3-kinase catalytic subunit alpha)
- Ifngr2 (interferon gamma receptor 2)
- Pik3r3 (phosphoinositide-3-kinase regulatory subunit 3)
- Pik3cb (phosphatidylinositol-4,5-bisphosphate 3-kinase catalytic subunit beta)
- Gnai3 (G protein subunit alpha i3)
- Serpine1 (serine (or cysteine) peptidase inhibitor, clade E, member 1)
- Plcb3 (phospholipase C, beta 3)
- Rela (Rela proto-oncogene, NFKB subunit)
- C1qc (complement component 1, q subcomponent, C chain)
- Tlr4 (toll-like receptor 4)
- Ppp2ca (protein phosphatase 2 (formerly 2A), catalytic subunit, alpha isoform)
- C1qa (complement component 1, q subcomponent, alpha polypeptide)
- Mapk12 (mitogen-activated protein kinase 12)
- Fos (Fos proto-oncogene, AP-1 transcription factor subunit)
- Ppp2r2b (protein phosphatase 2, regulatory subunit B, beta)
- Ppp2r2a (protein phosphatase 2, regulatory subunit B, alpha)
- Ppp2r1a (protein phosphatase 2, regulatory subunit A, alpha)
- Ace (angiotensin I converting enzyme)
- Il1b (interleukin 1 beta)
- Mapk3 (mitogen-activated protein kinase 3)
- Bdkrb2 (bradykinin receptor, beta 2)
- Tgfb3 (transforming growth factor, beta 3)
- Il2 (interleukin 2)
- Gna15 (guanine nucleotide binding protein, alpha 15)
- Ticam1 (TIR domain containing adaptor molecule 1)
- Ccl5 (C-C motif chemokine ligand 5)
- Il12b (interleukin 12b)
- Ccl3 (C-C motif chemokine ligand 3)
- Cd247 (CD247 antigen)
- Il12a (interleukin 12a)
- Fasl (Fas ligand)
- Ppp2r2c (protein phosphatase 2, regulatory subunit B, gamma)
- Plcb4 (phospholipase C, beta 4)
- Smad2 (SMAD family member 2)
- Smad3 (SMAD family member 3)
- Gna14 (guanine nucleotide binding protein, alpha 14)
- Tgfbr1 (transforming growth factor, beta receptor I)
- Nfkb1 (nuclear factor of kappa light polypeptide gene enhancer in B cells 1, p105)
- Pik3r1 (phosphoinositide-3-kinase regulatory subunit 1)
- Gnal (guanine nucleotide binding protein, alpha stimulating, olfactory type)
- Ppp2r1b (protein phosphatase 2, regulatory subunit A, beta)
